# beta-Alanine metabolism - Halobacillus salinarum
KEGG pathway hsan00410
Organism: Halobacillus salinarum (Prokaryotes > Bacteria > Bacilli > Halobacillus)
The steps and any description are KEGG's general ones. This genome's genes are matched to them by orthology.
Only part of this genome's gene assignments is listed here.
Class: Metabolism > Metabolism of other amino acids

Reactions:
  Propanoyl-CoA <=> Propenoyl-CoA. Electron-transferring flavoprotein + Propanoyl-CoA <=> Reduced electron-transferring flavoprotein + Propenoyl-CoA (R04432, EC 1.3.8.1). Catalysed by butyryl-CoA dehydrogenase: MUN89_05035.
  3-Oxopropanoate => Acetyl-CoA. 3-Oxopropanoate + CoA + NAD+ <=> Acetyl-CoA + CO2 + NADH + H+ (R00705, EC 1.2.1.18, 1.2.1.27). Catalysed by malonate-semialdehyde dehydrogenase (acetylating) / methylmalonate-semialdehyde dehydrogenase: MUN89_06330.
  3-Oxopropanoate => Acetyl-CoA. 3-Oxopropanoate + CoA + NADP+ <=> Acetyl-CoA + CO2 + NADPH + H+ (R00706, EC 1.2.1.18). Catalysed by malonate-semialdehyde dehydrogenase (acetylating) / methylmalonate-semialdehyde dehydrogenase: MUN89_06330.
  beta-Alanine <=> 3-Oxopropanoate. beta-Alanine + 2-Oxoglutarate <=> 3-Oxopropanoate + L-Glutamate (R00908, EC 2.6.1.19). Catalysed by 4-aminobutyrate aminotransferase / (S)-3-amino-2-methylpropionate transaminase / 5-aminovalerate transaminase: gabT (MUN89_20475).
  beta-Alanine => Pantothenate. ATP + (R)-Pantoate + beta-Alanine <=> AMP + Diphosphate + Pantothenate (R02473, EC 6.3.2.1). Catalysed by pantoate--beta-alanine ligase: panC (MUN89_12220).
  L-Aspartate => beta-Alanine. L-Aspartate <=> beta-Alanine + CO2 (R00489, EC 4.1.1.11). Catalysed by aspartate 1-decarboxylase: MUN89_12225.
  3-Ureidopropionate <=> beta-Alanine. 3-Ureidopropionate + H2O <=> beta-Alanine + CO2 + Ammonia (R00905, EC 3.5.1.6). Catalysed by beta-ureidopropionase / N-carbamoyl-L-amino-acid hydrolase: MUN89_15195, MUN89_20885.
  3-Aminopropanal => beta-Alanine. 3-Aminopropanal + NAD+ + H2O <=> beta-Alanine + NADH + H+ (R00904, EC 1.2.1.3). Catalysed by aldehyde dehydrogenase (NAD+): MUN89_11635.
  4-Aminobutyraldehyde => 4-Aminobutanoate. 4-Aminobutyraldehyde + NAD+ + H2O <=> 4-Aminobutanoate + NADH + H+ (R02549, EC 1.2.1.3). Catalysed by aldehyde dehydrogenase (NAD+): MUN89_11635.
